A KEGG organism pathway
Organism: Maribacter litopenaei (Prokaryotes > Bacteria > Bacteroidota > Maribacter)
Derived from the reference map by orthology, which does not show that the pathway is active here.
Only part of this genome's gene assignments is listed here.

[Interactions and regulation (reference wiring, genes placed by orthology)]
  Key: -> activation, -| inhibition, => induced expression, =| repressed expression, --- binding, -+- dissociation, ..> indirect effect, -/- lost interaction, ... state change.
  Molybdate is linked to NYZ99_04490 [modF] (relation type not given)
  Lipoprotein is linked to NYZ99_17650 [lolD] (relation type not given)
  Phospholipid is linked to NYZ99_14990 [mlaF] (relation type not given)

[Genes]
  NYZ99_14990: ATP-binding cassette domain-containing protein [K02065]
  NYZ99_04490: ATP-binding cassette domain-containing protein [K05776]
  NYZ99_17650: ABC transporter ATP-binding protein [K09810; EC 7.6.2.-]

Name of this pathway: ABC transporters - Maribacter litopenaei
KEGG pathway mlio02010
Class: Environmental Information Processing > Membrane transport

The ATP-binding cassette (ABC) transporters form one of the largest known protein families, and are widespread in bacteria, archaea, and eukaryotes. They couple ATP hydrolysis to active transport of a wide variety of substrates such as ions, sugars, lipids, sterols, peptides, proteins, and drugs. The structure of a prokaryotic ABC transporter usually consists of three components; typically two integral membrane proteins each having six transmembrane segments, two peripheral proteins that bind and hydrolyze ATP, and a periplasmic (or lipoprotein) substrate-binding protein. Many of the genes for the three components form operons as in fact observed in many bacterial and archaeal genomes. On the other hand, in a typical eukaryotic ABC transporter, the membrane spanning protein and the ATP-binding protein are fused, forming a multi-domain protein with the membrane-spanning domain (MSD) and the nucleotide-binding domain (NBD).
